Organism: Aliidiomarina iranensis. Proteins placed by automatic annotation (unreviewed entries).

Sub-pathway: KDO(2)-lipid A from CMP-3-deoxy-D-manno-octulosonate and lipid IV(A)
Step 3 of 4: Kdo2-lipid IVA acyltransferase (EC 2.3.1.241). Genes: lpxL (CWE08_08815, A0A432VUJ1)
  an alpha-Kdo-(2->4)-alpha-Kdo-(2->6)-lipid IVA + a fatty acyl-[ACP] = an alpha-Kdo-(2->4)-alpha-Kdo-(2->6)-(acyl)-lipid IVA + holo-[ACP] [RHEA:69396]

Not placed at a step:
Other members. Genes: acpP (CWE08_03935, A0A432W033)

Pathway: KDO(2)-lipid A biosynthesis (glycolipid biosynthesis) in Aliidiomarina iranensis.
